Folate Metabolism in Syntrophothermus lipocalidus DSM 12680
Subsystem of EMBL GEMs Syntrophothermus lipocalidus DSM 12680, a genome-scale metabolic model of Syntrophothermus lipocalidus DSM 12680. It holds 9 reactions and 7 genes.
The model file names no subsystems; reactions are grouped by the subsystem or pathway that their identifiers have in BiGG, VMH, KEGG or MetaCyc, so a group may be only a fragment of its pathway.

1. Formate-tetrahydrofolate ligase, EC 6.3.4.3
   ATP + Formate + 5,6,7,8-Tetrahydrofolate => 10-Formyltetrahydrofolate + ADP + Phosphate  (cytosol)
   Genes: WP_013174334.1 or WP_083761937.1

2. Methenyltetrahydrofolate cyclohydrolase, EC 3.5.4.9
   H2O + 5,10-Methenyltetrahydrofolate <=> 10-Formyltetrahydrofolate + H+  (cytosol)
   Genes: WP_013174615.1 or WP_083761937.1

3. Glycolaldehyde dehydrogenase, EC 1.2.1.21
   Glycolaldehyde + H2O + NAD+ => Glycolate + 2 H+ + NADH  (cytosol)

4. Glycine Cleavage System, EC 2.1.2.10
   Glycine + NAD+ + 5,6,7,8-Tetrahydrofolate => CO2 + 5,10-Methylenetetrahydrofolate + NADH + Ammonium  (cytosol)
   Genes: WP_041433688.1

5. Methylenetetrahydrofolate dehydrogenase (NADP), EC 1.5.1.5
   5,10-Methylenetetrahydrofolate + NADP+ <=> 5,10-Methenyltetrahydrofolate + NADPH  (cytosol)
   Genes: WP_013174615.1 or WP_083761937.1

6. Methylenetetrahydrofolate dehydrogenase  NAD, EC 1.5.1.15
   5,10-Methylenetetrahydrofolate + NAD+ => 5,10-Methenyltetrahydrofolate + NADH  (cytosol)
   Genes: WP_083761937.1

7. 5 10 methylenetetrahydrofolatereductase  NADPH, EC 1.5.1.20
   2 H+ + 5,10-Methylenetetrahydrofolate + NADPH => 5-Methyltetrahydrofolate + NADP+  (cytosol)
   Genes: WP_013175558.1

8. 2-amino-4-hydroxy-6-hydroxymethyldihydropteridine diphosphokinase
   ATP + 2 Amino 4 hydroxy 6 hydroxymethyl 7 8 dihydropteridine => AMP + H+ + 2 Amino 4 hydroxy 6 hydroxymethyl 7 8 dihydropteridine diphosphate  (cytosol)
   Genes: WP_013174338.1

9. Dihydropteroate synthase, EC 2.5.1.15
   4-Aminobenzoate + 2 Amino 4 hydroxy 6 hydroxymethyl 7 8 dihydropteridine diphosphate => Dihydropteroate + Diphosphate  (cytosol)
   Genes: WP_013174336.1